Organism: Struthio camelus australis. Proteins placed by automatic annotation (unreviewed entries).

Sub-pathway: FMN from riboflavin (ATP route)
Step 1 of 1: riboflavin kinase (EC 2.7.1.26). Genes: N308_04126 (A0A093GRP1), N308_04089 (A0A093I132)
  riboflavin + ATP = FMN + ADP + H(+) [RHEA:14357]

Pathway: FMN biosynthesis (cofactor biosynthesis) in Struthio camelus australis.
